EMBL GEMs Rufibacter ruber CCM 8646: Folate Metabolism
Organism: Rufibacter ruber CCM 8646
12 reactions and 9 genes.
The model file names no subsystems; reactions are grouped by the subsystem or pathway that their identifiers have in BiGG, VMH, KEGG or MetaCyc, so a group may be only a fragment of its pathway.

- Glycolaldehyde + H2O + NAD+ => Glycolate + 2 H+ + NADH in the cytosol. Glycolaldehyde dehydrogenase (EC 1.2.1.21), encoded by WP_066833475.1 or WP_066839403.1.
- ATP + 2 Amino 4 hydroxy 6 hydroxymethyl 7 8 dihydropteridine => AMP + H+ + 2 Amino 4 hydroxy 6 hydroxymethyl 7 8 dihydropteridine diphosphate in the cytosol. 2-amino-4-hydroxy-6-hydroxymethyldihydropteridine diphosphokinase, no gene assigned.
- 4-Aminobenzoate + 2 Amino 4 hydroxy 6 hydroxymethyl 7 8 dihydropteridine diphosphate => Dihydropteroate + Diphosphate in the cytosol. Dihydropteroate synthase (EC 2.5.1.15), encoded by WP_082893638.1.
- 5,10-Methylenetetrahydrofolate + NADP+ <=> 5,10-Methenyltetrahydrofolate + NADPH in the cytosol. Methylenetetrahydrofolate dehydrogenase (NADP) (EC 1.5.1.5), encoded by WP_066829439.1.
- H2O + 5,10-Methenyltetrahydrofolate <=> 10-Formyltetrahydrofolate + H+ in the cytosol. Methenyltetrahydrofolate cyclohydrolase (EC 3.5.4.9), encoded by WP_066829439.1.
- 10-Formyltetrahydrofolate + H2O => Formate + H+ + 5,6,7,8-Tetrahydrofolate in the cytosol. Formyltetrahydrofolate deformylase (EC 3.5.1.10), encoded by WP_066832866.1.
- ATP + Formate + 5,6,7,8-Tetrahydrofolate => 10-Formyltetrahydrofolate + ADP + Phosphate in the cytosol. Formate-tetrahydrofolate ligase (EC 6.3.4.3), encoded by WP_066829439.1.
- H2O + 5,10-Methenyltetrahydrofolate => 5-Formyltetrahydrofolate + H+ in the cytosol. Tetrahydrofolate aminomethyltransferase (EC 2.1.2.10), encoded by WP_066832881.1.
- 5-Formyltetrahydrofolate + H+ => H2O + 5,10-Methenyltetrahydrofolate in the cytosol. Aminomethyltransferase (EC 2.1.2.10), encoded by WP_066836963.1.
- 2 H+ + 5,10-Methylenetetrahydrofolate + NADPH => 5-Methyltetrahydrofolate + NADP+ in the cytosol. 5 10 methylenetetrahydrofolatereductase  NADPH (EC 1.5.1.20), encoded by WP_066834237.1.
- 7,8-Dihydrofolate + NADP+ <=> NADPH + Folate in the cytosol. Dihydrofolate reductase, encoded by WP_066838421.1.
- NADPH + Folate => 7,8-Dihydrofolate + NADP+ in the cytosol. Folate reductase (EC 1.5.1.3), encoded by WP_066838421.1.